# Arginine biosynthesis - Gottschalkia acidurici
KEGG pathway cad00220
Organism: Gottschalkia acidurici (Prokaryotes > Bacteria > other Bacillota > Gottschalkia)
The steps and any description are KEGG's general ones. This genome's genes are matched to them by orthology.
Class: Metabolism > Amino acid metabolism

Ornithine biosynthesis, glutamate => ornithine (module M00028, complete in this genome)
Step 1: L-Glutamate => N-Acetyl-L-glutamate. Acetyl-CoA + L-Glutamate <=> CoA + N-Acetyl-L-glutamate (R00259, EC 2.3.1.1). Catalysed by glutamate N-acetyltransferase / amino-acid N-acetyltransferase: argJ (Curi_c18530).
Step 2: N-Acetyl-L-glutamate => N-Acetyl-L-glutamate 5-phosphate. ATP + N-Acetyl-L-glutamate <=> ADP + N-Acetyl-L-glutamate 5-phosphate (R02649, EC 2.7.2.8). Catalysed by acetylglutamate kinase: argB (Curi_c18500).
Step 3: N-Acetyl-L-glutamate 5-phosphate => N-Acetyl-L-glutamate 5-semialdehyde. N-Acetyl-L-glutamate 5-semialdehyde + Orthophosphate + NADP+ <=> N-Acetyl-L-glutamate 5-phosphate + NADPH + H+ (R03443, EC 1.2.1.38). Catalysed by N-acetyl-gamma-glutamyl-phosphate reductase: argC (Curi_c18540).
Step 4: N-Acetyl-L-glutamate 5-semialdehyde => N-Acetylornithine. N-Acetylornithine + 2-Oxoglutarate <=> N-Acetyl-L-glutamate 5-semialdehyde + L-Glutamate (R02283, EC 2.6.1.11). Catalysed by acetylornithine/N-succinyldiaminopimelate aminotransferase: argD (Curi_c18490).
Step 5: N-Acetylornithine <=> L-Ornithine. N-Acetylornithine + L-Glutamate <=> L-Ornithine + N-Acetyl-L-glutamate (R02282, EC 2.3.1.35). Catalysed by glutamate N-acetyltransferase / amino-acid N-acetyltransferase: argJ.

Arginine biosynthesis, ornithine => arginine (module M00844, complete in this genome)
Step 1: Carbamoyl phosphate + L-Ornithine => L-Citrulline. Carbamoyl phosphate + L-Ornithine <=> Orthophosphate + L-Citrulline (R01398, EC 2.1.3.3). Catalysed by ornithine carbamoyltransferase: argF (Curi_c18410).
Step 2: L-Citrulline + L-Aspartate => N-(L-Arginino)succinate. ATP + L-Citrulline + L-Aspartate <=> AMP + Diphosphate + N-(L-Arginino)succinate (R01954, EC 6.3.4.5). Catalysed by argininosuccinate synthase: argG (Curi_c06880).
Step 3: N-(L-Arginino)succinate => L-Arginine + Fumarate. N-(L-Arginino)succinate <=> Fumarate + L-Arginine (R01086, EC 4.3.2.1). Catalysed by argininosuccinate lyase: argH (Curi_c06890).

Ornithine-ammonia cycle (module M00978, partly present)
Step 1: Ammonia => L-Glutamine. ATP + L-Glutamate + Ammonia <=> ADP + Orthophosphate + L-Glutamine (R00253, EC 6.3.1.2). Catalysed by glutamine synthetase: glnA (Curi_c20860).
Step 2: L-Glutamine => Carbamoyl phosphate. 2 ATP + L-Glutamine + HCO3- + H2O <=> 2 ADP + Orthophosphate + L-Glutamate + Carbamoyl phosphate (R00575, EC 6.3.5.5). Catalysed by carbamoyl-phosphate synthase large subunit: carB (Curi_c23250); carbamoyl-phosphate synthase small subunit: carA (Curi_c23260).
Step 3: Carbamoyl phosphate => L-Citrulline. Reaction R01398 (argF), as in step 1 of module M00844.
Step 4: L-Citrulline => N-(L-Arginino)succinate. Reaction R01954 (argG), as in step 2 of module M00844.
Step 5: N-(L-Arginino)succinate => L-Arginine. Reaction R01086 (argH), as in step 3 of module M00844.
Step 6: L-Arginine => CO2 + Ammonia. Reaction R13308. No gene is listed for this step.

Further reactions
L-Glutamate <=> Ammonia. L-Glutamate + NADP+ + H2O <=> 2-Oxoglutarate + Ammonia + NADPH + H+ (R00248, EC 1.4.1.4). Catalysed by glutamate dehydrogenase (NADP+): gdh (Curi_c02830).
L-Glutamine => Ammonia. L-Glutamine + H2O <=> L-Glutamate + Ammonia (R00256, EC 6.3.5.5). Catalysed by carbamoyl-phosphate synthase large subunit: carB; carbamoyl-phosphate synthase small subunit: carA.
2-Oxoglutarate => L-Glutamate. L-Aspartate + 2-Oxoglutarate <=> Oxaloacetate + L-Glutamate (R00355, EC 2.6.1.1). Catalysed by aspartate aminotransferase: aspB1 (Curi_c15360); aspartate aminotransferase: aspB2 (Curi_c23220).

Modules complete in this genome
Ornithine biosynthesis, glutamate => ornithine (M00028)
Arginine biosynthesis, ornithine => arginine (M00844)
